Pathway: Sphingolipid metabolism - Anaerostipes caccae
KEGG pathway acac00600
Organism: Anaerostipes caccae (Prokaryotes > Bacteria > Clostridia > Anaerostipes)
Derived from the reference map by orthology, which does not show that the pathway is active here.
Class: Metabolism > Lipid metabolism

Reactions:
- Digalactosylceramide => Galactosylceramide. Digalactosylceramide + H2O <=> Galactosylceramide + D-Galactose (R04019, EC 3.2.1.22). Catalysed by alpha-galactosidase: EYQ97_10470.
- alpha-D-Galactosyl-(1->4)-beta-D-galactosyl-(1->4)-beta-D-glucosyl-(1<->1)-ceramide => Lactosylceramide. alpha-D-Galactosyl-(1->4)-beta-D-galactosyl-(1->4)-beta-D-glucosyl-(1<->1)-ceramide + H2O <=> D-Galactose + Lactosylceramide (R03618, EC 3.2.1.22). Catalysed by alpha-galactosidase: EYQ97_10470.
